Clusters of the STRING functional association network
Organism: Streptomyces celluloflavus

Mixed, incl. Alanine metabolic process, and Amino-transferase class IV: GCA_000720995_00017, GCA_000720995_01721, GCA_000720995_02194, GCA_000720995_05070, GCA_000720995_05424, GCA_000720995_05466
Mixed, incl. Glycine metabolic process, and FAD dependent oxidoreductase: GCA_000720995_00180, GCA_000720995_00181, GCA_000720995_00182, GCA_000720995_00183, GCA_000720995_00185, GCA_000720995_00620, GCA_000720995_00688, GCA_000720995_00689, GCA_000720995_00690, GCA_000720995_00691, GCA_000720995_00692, GCA_000720995_00821, GCA_000720995_00822, GCA_000720995_00872, GCA_000720995_00873, GCA_000720995_01025, GCA_000720995_02667, GCA_000720995_02668, GCA_000720995_02669, GCA_000720995_02942, GCA_000720995_02943, GCA_000720995_02944, GCA_000720995_02945, GCA_000720995_02946, GCA_000720995_02947, GCA_000720995_02948, GCA_000720995_02949, GCA_000720995_03129, GCA_000720995_03133, GCA_000720995_03195, GCA_000720995_03196, GCA_000720995_04921, GCA_000720995_05561, GCA_000720995_07370
Mixed, incl. Glycine metabolic process, and Cell activation: GCA_000720995_00180, GCA_000720995_00181, GCA_000720995_00182, GCA_000720995_00183, GCA_000720995_00185, GCA_000720995_00620, GCA_000720995_00690, GCA_000720995_00872, GCA_000720995_00873, GCA_000720995_01025, GCA_000720995_02667, GCA_000720995_02668, GCA_000720995_02669, GCA_000720995_02942, GCA_000720995_02943, GCA_000720995_02944, GCA_000720995_02945, GCA_000720995_02946, GCA_000720995_02947, GCA_000720995_02948, GCA_000720995_02949, GCA_000720995_03129, GCA_000720995_03133, GCA_000720995_04921, GCA_000720995_05561, GCA_000720995_07370
Mixed, incl. Glycine metabolic process, and Periplasmic binding protein: GCA_000720995_00620, GCA_000720995_00690, GCA_000720995_01025, GCA_000720995_02667, GCA_000720995_02668, GCA_000720995_02669, GCA_000720995_03129, GCA_000720995_03133, GCA_000720995_04921, GCA_000720995_05561, GCA_000720995_07370
Glycine catabolic process, and Serine binding: GCA_000720995_00690, GCA_000720995_01025, GCA_000720995_02667, GCA_000720995_02668, GCA_000720995_02669
Mixed, incl. Cell activation, and BFD-like [2Fe-2S] binding domain: GCA_000720995_00180, GCA_000720995_00181, GCA_000720995_00182, GCA_000720995_00183, GCA_000720995_00185, GCA_000720995_02942, GCA_000720995_02943, GCA_000720995_02944, GCA_000720995_02945, GCA_000720995_02946, GCA_000720995_02947, GCA_000720995_02948, GCA_000720995_02949
Mixed, incl. Cell activation, and 2Fe-2S iron-sulfur cluster binding domain: GCA_000720995_02944, GCA_000720995_02945, GCA_000720995_02946, GCA_000720995_02947, GCA_000720995_02948
Mixed, incl. Cell activation, and BFD-like [2Fe-2S] binding domain: GCA_000720995_00180, GCA_000720995_00181, GCA_000720995_00182, GCA_000720995_00183, GCA_000720995_00185
Mixed, incl. Ammonia ligase activity, and Amino acid permease: GCA_000720995_03895, GCA_000720995_03896, GCA_000720995_03897, GCA_000720995_03898, GCA_000720995_03899
Peptidase family M1 domain, and Metalloexopeptidase activity: GCA_000720995_00415, GCA_000720995_00524, GCA_000720995_00525, GCA_000720995_00526, GCA_000720995_00662, GCA_000720995_00663, GCA_000720995_01237, GCA_000720995_02055, GCA_000720995_02060, GCA_000720995_02658, GCA_000720995_04162, GCA_000720995_04471, GCA_000720995_04472, GCA_000720995_05153, GCA_000720995_05707, GCA_000720995_06357, GCA_000720995_06965
Peptidase family M1 domain, and Putative stress-induced transcription regulator: GCA_000720995_00415, GCA_000720995_00524, GCA_000720995_00525, GCA_000720995_00526, GCA_000720995_00662, GCA_000720995_00663, GCA_000720995_02658, GCA_000720995_04471, GCA_000720995_04472, GCA_000720995_06357, GCA_000720995_06965
Peptidase family M1 domain, and Putative stress-induced transcription regulator: GCA_000720995_00415, GCA_000720995_00662, GCA_000720995_00663, GCA_000720995_06357, GCA_000720995_06965
ERAP1-like C-terminal domain, and Metalloaminopeptidase activity: GCA_000720995_01237, GCA_000720995_02055, GCA_000720995_02060, GCA_000720995_04162, GCA_000720995_05707
Mixed, incl. Arginine metabolic process, and Polyamine biosynthetic process: GCA_000720995_00259, GCA_000720995_00260, GCA_000720995_00261, GCA_000720995_00262, GCA_000720995_00263, GCA_000720995_00370, GCA_000720995_00371, GCA_000720995_00372, GCA_000720995_00373, GCA_000720995_00374, GCA_000720995_00384, GCA_000720995_00385, GCA_000720995_00775, GCA_000720995_00861, GCA_000720995_00862, GCA_000720995_00887, GCA_000720995_01855, GCA_000720995_02608, GCA_000720995_02799, GCA_000720995_03019, GCA_000720995_03255, GCA_000720995_03256, GCA_000720995_03468, GCA_000720995_04150, GCA_000720995_04728, GCA_000720995_05058, GCA_000720995_05297, GCA_000720995_05298, GCA_000720995_05299, GCA_000720995_05301, GCA_000720995_05302, GCA_000720995_05775, GCA_000720995_05969, GCA_000720995_06036, GCA_000720995_06060, GCA_000720995_07148, GCA_000720995_07388, GCA_000720995_07389
Arginine metabolic process, and Polyamine biosynthetic process: GCA_000720995_00259, GCA_000720995_00260, GCA_000720995_00261, GCA_000720995_00262, GCA_000720995_00263, GCA_000720995_00370, GCA_000720995_00371, GCA_000720995_00372, GCA_000720995_00373, GCA_000720995_00374, GCA_000720995_00384, GCA_000720995_00385, GCA_000720995_00775, GCA_000720995_00861, GCA_000720995_00862, GCA_000720995_00887, GCA_000720995_01855, GCA_000720995_02608, GCA_000720995_02799, GCA_000720995_03019, GCA_000720995_03468, GCA_000720995_04150, GCA_000720995_04728, GCA_000720995_05058, GCA_000720995_05775, GCA_000720995_05969, GCA_000720995_06036, GCA_000720995_06060, GCA_000720995_07148, GCA_000720995_07388, GCA_000720995_07389
Arginine metabolic process: GCA_000720995_00259, GCA_000720995_00260, GCA_000720995_00261, GCA_000720995_00262, GCA_000720995_00263, GCA_000720995_00370, GCA_000720995_00371, GCA_000720995_00372, GCA_000720995_00373, GCA_000720995_00374, GCA_000720995_00384, GCA_000720995_00385, GCA_000720995_00861, GCA_000720995_00862, GCA_000720995_01855, GCA_000720995_03019, GCA_000720995_04150, GCA_000720995_04728, GCA_000720995_05775, GCA_000720995_05969, GCA_000720995_07388, GCA_000720995_07389
Arginine biosynthesis, and Arginase family: GCA_000720995_00370, GCA_000720995_00371, GCA_000720995_00372, GCA_000720995_00373, GCA_000720995_00374, GCA_000720995_00384, GCA_000720995_00385, GCA_000720995_01855, GCA_000720995_03019, GCA_000720995_04150, GCA_000720995_04728, GCA_000720995_05775, GCA_000720995_05969
Arginine biosynthesis: GCA_000720995_00370, GCA_000720995_00371, GCA_000720995_00372, GCA_000720995_00373, GCA_000720995_00374
Arginase family, and Aminotransferase class-III: GCA_000720995_01855, GCA_000720995_03019, GCA_000720995_04150, GCA_000720995_04728, GCA_000720995_05969
Ornithine metabolic process, and Arginine binding: GCA_000720995_00259, GCA_000720995_00260, GCA_000720995_00261, GCA_000720995_00262, GCA_000720995_00263
Diaminopimelate decarboxylase activity, and Polyamine biosynthetic process: GCA_000720995_02799, GCA_000720995_03468, GCA_000720995_05058, GCA_000720995_06036, GCA_000720995_07148
Mixed, incl. Xenobiotic transport, and Pyridoxal-dependent decarboxylase, pyridoxal binding domain: GCA_000720995_05297, GCA_000720995_05298, GCA_000720995_05299, GCA_000720995_05301, GCA_000720995_05302
Actinobacterium-type cell wall biogenesis, and Nodulation protein S (NodS): GCA_000720995_00339, GCA_000720995_00607, GCA_000720995_00609, GCA_000720995_04994, GCA_000720995_07297
Mixed, incl. Asparagine synthase, and Taurine catabolism dioxygenase TauD, TfdA family: GCA_000720995_00083, GCA_000720995_00614, GCA_000720995_00867, GCA_000720995_01520, GCA_000720995_01524, GCA_000720995_01525, GCA_000720995_01526, GCA_000720995_01528, GCA_000720995_01529, GCA_000720995_01674, GCA_000720995_02581, GCA_000720995_04488, GCA_000720995_06859, GCA_000720995_06869
Asparagine synthase, and Asp/Glu/Hydantoin racemase: GCA_000720995_00867, GCA_000720995_01674, GCA_000720995_02581, GCA_000720995_04488, GCA_000720995_06859, GCA_000720995_06869
Mixed, incl. HpcH/HpaI aldolase/citrate lyase family, and Asparagine biosynthesis: GCA_000720995_01524, GCA_000720995_01525, GCA_000720995_01526, GCA_000720995_01528, GCA_000720995_01529
Mixed, incl. L-methionine salvage from methylthioadenosine, and Fumarylacetoacetate (FAA) hydrolase family: GCA_000720995_03076, GCA_000720995_03077, GCA_000720995_03078, GCA_000720995_03079, GCA_000720995_03080
Mixed, incl. Ectoine metabolic process, and Maleate isomerase activity: GCA_000720995_01104, GCA_000720995_01109, GCA_000720995_01110, GCA_000720995_01111, GCA_000720995_01112, GCA_000720995_01113, GCA_000720995_06015, GCA_000720995_06016, GCA_000720995_06017, GCA_000720995_06018, GCA_000720995_06620, GCA_000720995_06969
Ectoine biosynthetic process: GCA_000720995_01110, GCA_000720995_01111, GCA_000720995_01112, GCA_000720995_01113, GCA_000720995_06969
Mixed, incl. Protein initiator methionine removal, and Carbon-nitrogen hydrolase: GCA_000720995_02376, GCA_000720995_02377, GCA_000720995_04066, GCA_000720995_04071, GCA_000720995_04072
Mixed, incl. Fatty acid desaturase, and FAD dependent oxidoreductase: GCA_000720995_03398, GCA_000720995_03399, GCA_000720995_04168, GCA_000720995_04904, GCA_000720995_05785, GCA_000720995_05786, GCA_000720995_05787, GCA_000720995_05788, GCA_000720995_05789, GCA_000720995_06659, GCA_000720995_06660, GCA_000720995_06689, GCA_000720995_06690, GCA_000720995_06691, GCA_000720995_06692, GCA_000720995_06693
Mixed, incl. Fatty acid desaturase, and Protoporphyrinogen oxidase activity: GCA_000720995_03398, GCA_000720995_03399, GCA_000720995_04168, GCA_000720995_04904, GCA_000720995_06659, GCA_000720995_06689, GCA_000720995_06690, GCA_000720995_06691, GCA_000720995_06692, GCA_000720995_06693
Fatty acid desaturase, and Oxalate catabolic process: GCA_000720995_03398, GCA_000720995_03399, GCA_000720995_04168, GCA_000720995_04904, GCA_000720995_06659
Mixed, incl. Protoporphyrinogen oxidase activity, and Fatty acid desaturase: GCA_000720995_06689, GCA_000720995_06690, GCA_000720995_06691, GCA_000720995_06692, GCA_000720995_06693
Mixed, incl. Methyltransferase domain, and FAD dependent oxidoreductase: GCA_000720995_05785, GCA_000720995_05786, GCA_000720995_05787, GCA_000720995_05788, GCA_000720995_05789
Ribonucleoside monophosphate biosynthetic process, and Tetrahydrofolate interconversion: GCA_000720995_00468, GCA_000720995_00469, GCA_000720995_00470, GCA_000720995_00471, GCA_000720995_00472, GCA_000720995_00473, GCA_000720995_00474, GCA_000720995_00475, GCA_000720995_00500, GCA_000720995_00742, GCA_000720995_01234, GCA_000720995_01523, GCA_000720995_01546, GCA_000720995_01547, GCA_000720995_02788, GCA_000720995_03261, GCA_000720995_03320, GCA_000720995_03488, GCA_000720995_03489, GCA_000720995_04218, GCA_000720995_04233, GCA_000720995_04240, GCA_000720995_04244, GCA_000720995_04253, GCA_000720995_04254, GCA_000720995_04255, GCA_000720995_04257, GCA_000720995_04258, GCA_000720995_04942, GCA_000720995_04945, GCA_000720995_04946, GCA_000720995_05318, GCA_000720995_05464, GCA_000720995_05772, GCA_000720995_06284, GCA_000720995_06297, GCA_000720995_06351
Purine biosynthesis: GCA_000720995_00742, GCA_000720995_01234, GCA_000720995_02788, GCA_000720995_03320, GCA_000720995_03488, GCA_000720995_03489, GCA_000720995_04233, GCA_000720995_04240, GCA_000720995_04244, GCA_000720995_04253, GCA_000720995_04254, GCA_000720995_04255, GCA_000720995_04257, GCA_000720995_04258, GCA_000720995_04942, GCA_000720995_04945, GCA_000720995_04946, GCA_000720995_05464, GCA_000720995_06284, GCA_000720995_06297
Purine biosynthesis: GCA_000720995_00742, GCA_000720995_01234, GCA_000720995_03488, GCA_000720995_03489, GCA_000720995_04233, GCA_000720995_04240, GCA_000720995_04244, GCA_000720995_04253, GCA_000720995_04254, GCA_000720995_04255, GCA_000720995_04257, GCA_000720995_04258, GCA_000720995_04945, GCA_000720995_04946, GCA_000720995_06284
De novo IMP biosynthetic process: GCA_000720995_03489, GCA_000720995_04240, GCA_000720995_04244, GCA_000720995_04253, GCA_000720995_04254, GCA_000720995_04255, GCA_000720995_04257, GCA_000720995_04258, GCA_000720995_04945, GCA_000720995_04946
De novo IMP biosynthetic process: GCA_000720995_03489, GCA_000720995_04240, GCA_000720995_04244, GCA_000720995_04945, GCA_000720995_04946
